Organism: Lentibacillus amyloliquefaciens. Proteins placed by automatic annotation (unreviewed entries).

Member: tRNA (guanine(46)-N(7))-methyltransferase (EC 2.1.1.33). Genes: trmB (AOX59_07220, A0A0U4FL15)
  guanosine(46) in tRNA + S-adenosyl-L-methionine = N(7)-methylguanosine(46) in tRNA + S-adenosyl-L-homocysteine [RHEA:42708]

Pathway: N(7)-methylguanine-tRNA biosynthesis (trna modification) in Lentibacillus amyloliquefaciens.
